Spermine biosynthesis

Organism: Chlamydomonas reinhardtii
Source: Plant Reactome R-CRE-1119317; GO: spermine biosynthetic process (GO:0006597)

Inferred computationally, by protein orthology, from the curated rice pathway; names of forms and residue numbers follow that pathway's proteins.

Part of: Amine and polyamine biosynthesis

Steps:

Step 1. Adenosylmethionine decarboxylase
Inputs: AdoMet
Outputs: CO2 + dc-AdoMet
Location: cytosol
Catalysed by: CHLRE_03g205900v5, adenosylmethionine decarboxylase activity (EC 4.1.1.50)
Where:
  AdoMet = S-adenosyl-L-methionine zwitterion
  dc-AdoMet = S-adenosylmethioninaminium

Participating genes (1): CHLRE_03g205900v5